Organism: Streptomyces coelicoflavus. Proteins placed by automatic annotation (unreviewed entries).

Sub-pathway: N-formimidoyl-L-glutamate from L-histidine
Step 1 of 3: histidine ammonia-lyase (EC 4.3.1.3). Genes: hutH (G3I46_26490, A0A6N9UQM7)
  L-histidine = trans-urocanate + NH4(+) [RHEA:21232]
Step 2 of 3: urocanate hydratase (EC 4.2.1.49). Genes: hutU (G3I46_13425, A0A6N9UIU5)
  4-imidazolone-5-propanoate = trans-urocanate + H2O [RHEA:13101]
Step 3 of 3: imidazolonepropionase (EC 3.5.2.7). Genes: hutI (G3I46_30125, A0A6N9USM1)
  4-imidazolone-5-propanoate + H2O = N-formimidoyl-L-glutamate [RHEA:23660]

Pathway: L-histidine degradation into L-glutamate (amino-acid degradation) in Streptomyces coelicoflavus.
